Cationic antimicrobial peptide (CAMP) resistance - Corynebacterium crudilactis
KEGG pathway ccjz01503
Organism: Corynebacterium crudilactis (Prokaryotes > Bacteria > Actinomycetota > Corynebacterium)
The steps and any description are KEGG's general ones. This genome's genes are matched to them by orthology.
Class: Human Diseases > Drug resistance: antimicrobial

Genes:
- ccrud_13915: N-acetylmuramoyl-L-alanine amidase [K01448; EC 3.5.1.28]
- ccrud_14630: peptidase S1C, Do [K04771; EC 3.4.21.107]
- ccrud_00135: peptidylprolyl isomerase [K03767; EC 5.2.1.8]
